Organism: Cimex lectularius. Proteins placed by automatic annotation (unreviewed entries).

Sub-pathway: N-acetyl-alpha-D-glucosamine 1-phosphate from alpha-D-glucosamine 6-phosphate (route I)
Step 1 of 2: glucosamine-phosphate N-acetyltransferase (EC 2.3.1.4). Genes: LOC106665438 (A0A8I6RNV3)
  D-glucosamine 6-phosphate + acetyl-CoA = N-acetyl-D-glucosamine 6-phosphate + CoA + H(+) [RHEA:10292]
Step 2 of 2: phosphoacetylglucosamine mutase (EC 5.4.2.3). Genes: LOC106662613 (A0A8I6RAU2)
  N-acetyl-alpha-D-glucosamine 1-phosphate = N-acetyl-D-glucosamine 6-phosphate [RHEA:23804]

Sub-pathway: alpha-D-glucosamine 6-phosphate from D-fructose 6-phosphate
Step 1 of 1: glutamine--fructose-6-phosphate transaminase (isomerizing) (EC 2.6.1.16). Genes: LOC106663892 (A0A8I6RIP7)
  D-fructose 6-phosphate + L-glutamine = D-glucosamine 6-phosphate + L-glutamate [RHEA:13237]

Pathway: UDP-N-acetyl-alpha-D-glucosamine biosynthesis (nucleotide-sugar biosynthesis) in Cimex lectularius.
